A KEGG organism pathway
Organism: Pyruvatibacter mobilis (Prokaryotes > Bacteria > Alphaproteobacteria > Pyruvatibacter)
Projected from a reference pathway through KEGG orthologs, so not all of it need apply to this organism.

## Reactions
  5-Oxopentanoate <=> Glutarate. 5-Oxopentanoate + NAD+ + H2O <=> Glutarate + NADH + H+ (R02401, EC 1.2.1.20). Catalysed by succinate-semialdehyde dehydrogenase / glutarate-semialdehyde dehydrogenase: HG718_08610.
  Glutaryl-CoA => Crotonoyl-CoA. Glutaryl-CoA + Electron-transferring flavoprotein <=> Crotonoyl-CoA + Reduced electron-transferring flavoprotein + CO2 (R02488, EC 1.3.8.6). Catalysed by glutaryl-CoA dehydrogenase: HG718_09355.
  Crotonoyl-CoA => (S)-3-Hydroxybutanoyl-CoA. (S)-3-Hydroxybutanoyl-CoA <=> Crotonoyl-CoA + H2O (R03026, EC 4.2.1.17). Catalysed by enoyl-CoA hydratase: HG718_12975; 3-hydroxyacyl-CoA dehydrogenase / enoyl-CoA hydratase / 3-hydroxybutyryl-CoA epimerase: HG718_11255.
  (S)-3-Hydroxybutanoyl-CoA <=> Acetoacetyl-CoA. (S)-3-Hydroxybutanoyl-CoA + NAD+ <=> Acetoacetyl-CoA + NADH + H+ (R01975, EC 1.1.1.35). Catalysed by 3-hydroxyacyl-CoA dehydrogenase / enoyl-CoA hydratase / 3-hydroxybutyryl-CoA epimerase: HG718_11255.
  Acetoacetyl-CoA => Acetyl-CoA. 2 Acetyl-CoA <=> CoA + Acetoacetyl-CoA (R00238, EC 2.3.1.9). Catalysed by acetyl-CoA C-acetyltransferase: HG718_06965, HG718_07850, HG718_08485, HG718_11115, HG718_11260, HG718_15295.
  [Dihydrolipoyllysine-residue succinyltransferase] S-glutaryldihydrolipoyllysine => Glutaryl-CoA. Glutaryl-CoA + Enzyme N6-(dihydrolipoyl)lysine <=> CoA + [Dihydrolipoyllysine-residue succinyltransferase] S-glutaryldihydrolipoyllysine (R02571, EC 2.3.1.61). Catalysed by 2-oxoglutarate dehydrogenase E2 component (dihydrolipoamide succinyltransferase): odhB (HG718_14900).
  Enzyme N6-(dihydrolipoyl)lysine => Enzyme N6-(lipoyl)lysine. Enzyme N6-(dihydrolipoyl)lysine + NAD+ <=> Enzyme N6-(lipoyl)lysine + NADH + H+ (R07618, EC 1.8.1.4). Catalysed by dihydrolipoyl dehydrogenase: lpdA (HG718_07325), HG718_14910.
  4-Trimethylammoniobutanal => 4-Trimethylammoniobutanoate. 4-Trimethylammoniobutanal + NAD+ + H2O <=> 4-Trimethylammoniobutanoate + NADH + H+ (R03283, EC 1.2.1.3). Catalysed by aldehyde dehydrogenase (NAD+): HG718_10965.

Name of this pathway: Lysine degradation - Pyruvatibacter mobilis
KEGG pathway pmob00310
Class: Metabolism > Amino acid metabolism
